Pathway: Valine, leucine and isoleucine degradation - Abyssalbus ytuae
KEGG pathway fbm00280
Organism: Abyssalbus ytuae (Prokaryotes > Bacteria > Bacteroidota > Abyssalbus)
Projected from a reference pathway through KEGG orthologs, so not all of it need apply to this organism.
Class: Metabolism > Amino acid metabolism

## Reactions
  L-Leucine <=> 4-Methyl-2-oxopentanoate. L-Leucine + 2-Oxoglutarate <=> 4-Methyl-2-oxopentanoate + L-Glutamate (R01090, EC 2.6.1.42). Catalysed by branched-chain amino acid aminotransferase: MQE35_00745, MQE35_03300.
  Enzyme N6-(dihydrolipoyl)lysine => Enzyme N6-(lipoyl)lysine. Enzyme N6-(dihydrolipoyl)lysine + NAD+ <=> Enzyme N6-(lipoyl)lysine + NADH + H+ (R07618, EC 1.8.1.4). Catalysed by dihydrolipoyl dehydrogenase: lpdA (MQE35_00285), lpdA (MQE35_01695).
  3-Methylcrotonyl-CoA => 3-Methylglutaconyl-CoA. ATP + 3-Methylcrotonyl-CoA + HCO3- <=> ADP + Orthophosphate + 3-Methylglutaconyl-CoA (R04138, EC 6.4.1.4). Catalysed by 3-methylcrotonyl-CoA carboxylase beta subunit: MQE35_16475.
  (S)-3-Hydroxy-3-methylglutaryl-CoA => Acetoacetate. (S)-3-Hydroxy-3-methylglutaryl-CoA <=> Acetyl-CoA + Acetoacetate (R01360, EC 4.1.3.4). Catalysed by hydroxymethylglutaryl-CoA lyase: MQE35_01570.
  (R)-Methylmalonyl-CoA <=> Succinyl-CoA (R00833, EC 5.4.99.2). Catalysed by methylmalonyl-CoA mutase: MQE35_14420.
  (S)-2-Methylbutanoyl-CoA => 2-Methylbut-2-enoyl-CoA. (S)-2-Methylbutanoyl-CoA + Acceptor <=> 2-Methylbut-2-enoyl-CoA + Reduced acceptor (R03172, EC 1.3.8.1). Catalysed by butyryl-CoA dehydrogenase: MQE35_14095.
  2-Methylacetoacetyl-CoA => Propanoyl-CoA + Acetyl-CoA. Propanoyl-CoA + Acetyl-CoA <=> CoA + 2-Methylacetoacetyl-CoA (R00927, EC 2.3.1.16). Catalysed by acetyl-CoA acyltransferase: MQE35_00635.
  Acetyl-CoA <=> Acetoacetyl-CoA. 2 Acetyl-CoA <=> CoA + Acetoacetyl-CoA (R00238, EC 2.3.1.16, 2.3.1.9). Catalysed by acetyl-CoA C-acetyltransferase: MQE35_01430; acetyl-CoA acyltransferase: MQE35_00635.
  2-Methylpropanoyl-CoA => 2-Methylprop-2-enoyl-CoA. 2-Methylpropanoyl-CoA + Acceptor <=> 2-Methylprop-2-enoyl-CoA + Reduced acceptor (R02661, EC 1.3.8.1). Catalysed by butyryl-CoA dehydrogenase: MQE35_14095.
  (S)-Methylmalonate semialdehyde => Methylmalonate. (S)-Methylmalonate semialdehyde + NAD+ + H2O <=> Methylmalonate + NADH + H+ (R03869, EC 1.2.1.3). Catalysed by aldehyde dehydrogenase (NAD+): MQE35_00055.
  L-Valine <=> 3-Methyl-2-oxobutanoic acid. L-Valine + 2-Oxoglutarate <=> 3-Methyl-2-oxobutanoic acid + L-Glutamate (R01214, EC 2.6.1.42). Catalysed by branched-chain amino acid aminotransferase: MQE35_00745, MQE35_03300.
  L-Isoleucine <=> (S)-3-Methyl-2-oxopentanoic acid. L-Isoleucine + 2-Oxoglutarate <=> (S)-3-Methyl-2-oxopentanoic acid + L-Glutamate (R02199, EC 2.6.1.42). Catalysed by branched-chain amino acid aminotransferase: MQE35_00745, MQE35_03300.

## Other genes on the map
  MQE35_09355: CoA transferase subunit
  MQE35_09350: CoA transferase subunit
